Regulon: PEQU_11418 targets (part 2 of 4)
Species: Phalaenopsis equestris
Database: PlantRegMap

Genes with the motif in their promoter, continued:
PEQU_07997, PEQU_07999, PEQU_08006, PEQU_08010, PEQU_08013, PEQU_08024, PEQU_08032, PEQU_08034, PEQU_08039, PEQU_08045, PEQU_08051, PEQU_08052, PEQU_08053, PEQU_08059, PEQU_08063, PEQU_08066, PEQU_08073, PEQU_08083, PEQU_08085, PEQU_08087, PEQU_08099, PEQU_08101, PEQU_08105, PEQU_08106, PEQU_08112,
PEQU_08121, PEQU_08128, PEQU_08129, PEQU_08133, PEQU_08146, PEQU_08147, PEQU_08148, PEQU_08150, PEQU_08154, PEQU_08155, PEQU_08161, PEQU_08176, PEQU_08182, PEQU_08184, PEQU_08187, PEQU_08194, PEQU_08200, PEQU_08207, PEQU_08214, PEQU_08215, PEQU_08221, PEQU_08223, PEQU_08227, PEQU_08231, PEQU_08239,
PEQU_08246, PEQU_08263, PEQU_08266, PEQU_08267, PEQU_08268, PEQU_08279, PEQU_08282, PEQU_08288, PEQU_08299, PEQU_08300, PEQU_08304, PEQU_08305, PEQU_08312, PEQU_08318, PEQU_08327, PEQU_08330, PEQU_08332, PEQU_08338, PEQU_08340, PEQU_08353, PEQU_08358, PEQU_08361, PEQU_08363, PEQU_08365, PEQU_08382,
PEQU_08385, PEQU_08386, PEQU_08392, PEQU_08393, PEQU_08394, PEQU_08397, PEQU_08400, PEQU_08401, PEQU_08405, PEQU_08406, PEQU_08418, PEQU_08422, PEQU_08427, PEQU_08429, PEQU_08431, PEQU_08433, PEQU_08440, PEQU_08453, PEQU_08459, PEQU_08462, PEQU_08464, PEQU_08468, PEQU_08469, PEQU_08474, PEQU_08480,
PEQU_08491, PEQU_08505, PEQU_08508, PEQU_08512, PEQU_08513, PEQU_08525, PEQU_08526, PEQU_08537, PEQU_08538, PEQU_08541, PEQU_08543, PEQU_08557, PEQU_08562, PEQU_08577, PEQU_08581, PEQU_08582, PEQU_08586, PEQU_08588, PEQU_08590, PEQU_08592, PEQU_08596, PEQU_08597, PEQU_08600, PEQU_08607, PEQU_08608,
PEQU_08609, PEQU_08610, PEQU_08613, PEQU_08614, PEQU_08615, PEQU_08625, PEQU_08628, PEQU_08630, PEQU_08631, PEQU_08635, PEQU_08639, PEQU_08642, PEQU_08644, PEQU_08657, PEQU_08674, PEQU_08679, PEQU_08680, PEQU_08684, PEQU_08685, PEQU_08690, PEQU_08691, PEQU_08703, PEQU_08714, PEQU_08716, PEQU_08722,
PEQU_08723, PEQU_08724, PEQU_08730, PEQU_08731, PEQU_08735, PEQU_08737, PEQU_08740, PEQU_08744, PEQU_08746, PEQU_08750, PEQU_08775, PEQU_08784, PEQU_08794, PEQU_08797, PEQU_08799, PEQU_08802, PEQU_08804, PEQU_08810, PEQU_08813, PEQU_08815, PEQU_08819, PEQU_08832, PEQU_08838, PEQU_08843, PEQU_08844,
PEQU_08845, PEQU_08848, PEQU_08850, PEQU_08851, PEQU_08853, PEQU_08856, PEQU_08857, PEQU_08858, PEQU_08860, PEQU_08863, PEQU_08864, PEQU_08868, PEQU_08875, PEQU_08877, PEQU_08885, PEQU_08886, PEQU_08887, PEQU_08903, PEQU_08905, PEQU_08931, PEQU_08950, PEQU_08952, PEQU_08959, PEQU_08960, PEQU_08965,
PEQU_08968, PEQU_08970, PEQU_08979, PEQU_08982, PEQU_08985, PEQU_08988, PEQU_08990, PEQU_08993, PEQU_08994, PEQU_09000, PEQU_09002, PEQU_09009, PEQU_09011, PEQU_09018, PEQU_09019, PEQU_09023, PEQU_09027, PEQU_09033, PEQU_09034, PEQU_09043, PEQU_09044, PEQU_09050, PEQU_09051, PEQU_09054, PEQU_09056,
PEQU_09060, PEQU_09064, PEQU_09067, PEQU_09074, PEQU_09077, PEQU_09080, PEQU_09083, PEQU_09084, PEQU_09085, PEQU_09092, PEQU_09101, PEQU_09102, PEQU_09104, PEQU_09108, PEQU_09111, PEQU_09113, PEQU_09114, PEQU_09119, PEQU_09123, PEQU_09140, PEQU_09146, PEQU_09164, PEQU_09169, PEQU_09171, PEQU_09180,
PEQU_09181, PEQU_09189, PEQU_09193, PEQU_09196, PEQU_09199, PEQU_09210, PEQU_09212, PEQU_09218, PEQU_09222, PEQU_09240, PEQU_09244, PEQU_09245, PEQU_09246, PEQU_09249, PEQU_09273, PEQU_09274, PEQU_09276, PEQU_09285, PEQU_09293, PEQU_09294, PEQU_09295, PEQU_09298, PEQU_09303, PEQU_09306, PEQU_09307,
PEQU_09311, PEQU_09316, PEQU_09321, PEQU_09324, PEQU_09328, PEQU_09330, PEQU_09331, PEQU_09335, PEQU_09340, PEQU_09344, PEQU_09353, PEQU_09354, PEQU_09355, PEQU_09356, PEQU_09357, PEQU_09361, PEQU_09371, PEQU_09386, PEQU_09388, PEQU_09394, PEQU_09396, PEQU_09403, PEQU_09419, PEQU_09420, PEQU_09434,
PEQU_09440, PEQU_09441, PEQU_09445, PEQU_09447, PEQU_09450, PEQU_09454, PEQU_09464, PEQU_09477, PEQU_09480, PEQU_09491, PEQU_09498, PEQU_09526, PEQU_09532, PEQU_09544, PEQU_09559, PEQU_09562, PEQU_09564, PEQU_09568, PEQU_09571, PEQU_09575, PEQU_09578, PEQU_09583, PEQU_09588, PEQU_09596, PEQU_09600,
PEQU_09606, PEQU_09608, PEQU_09609, PEQU_09610, PEQU_09611, PEQU_09615, PEQU_09617, PEQU_09621, PEQU_09626, PEQU_09627, PEQU_09628, PEQU_09629, PEQU_09631, PEQU_09634, PEQU_09643, PEQU_09644, PEQU_09646, PEQU_09663, PEQU_09665, PEQU_09668, PEQU_09671, PEQU_09674, PEQU_09676, PEQU_09678, PEQU_09716,
PEQU_09720, PEQU_09731, PEQU_09733, PEQU_09740, PEQU_09741, PEQU_09745, PEQU_09750, PEQU_09753, PEQU_09754, PEQU_09756, PEQU_09757, PEQU_09764, PEQU_09769, PEQU_09770, PEQU_09782, PEQU_09783, PEQU_09786, PEQU_09788, PEQU_09790, PEQU_09791, PEQU_09797, PEQU_09801, PEQU_09803, PEQU_09806, PEQU_09818,
PEQU_09821, PEQU_09826, PEQU_09836, PEQU_09842, PEQU_09845, PEQU_09856, PEQU_09859, PEQU_09863, PEQU_09865, PEQU_09868, PEQU_09875, PEQU_09877, PEQU_09879, PEQU_09880, PEQU_09881, PEQU_09886, PEQU_09902, PEQU_09908, PEQU_09919, PEQU_09926, PEQU_09933, PEQU_09945, PEQU_09956, PEQU_09959, PEQU_09960,
PEQU_09965, PEQU_09966, PEQU_09975, PEQU_09982, PEQU_09992, PEQU_10004, PEQU_10020, PEQU_10030, PEQU_10031, PEQU_10035, PEQU_10044, PEQU_10045, PEQU_10049, PEQU_10050, PEQU_10053, PEQU_10062, PEQU_10063, PEQU_10074, PEQU_10081, PEQU_10092, PEQU_10097, PEQU_10100, PEQU_10105, PEQU_10108, PEQU_10109,
PEQU_10110, PEQU_10115, PEQU_10121, PEQU_10123, PEQU_10128, PEQU_10130, PEQU_10136, PEQU_10137, PEQU_10139, PEQU_10143, PEQU_10155, PEQU_10157, PEQU_10160, PEQU_10173, PEQU_10176, PEQU_10182, PEQU_10198, PEQU_10200, PEQU_10206, PEQU_10219, PEQU_10221, PEQU_10225, PEQU_10237, PEQU_10245, PEQU_10248,
PEQU_10251, PEQU_10252, PEQU_10253, PEQU_10257, PEQU_10260, PEQU_10268, PEQU_10272, PEQU_10279, PEQU_10286, PEQU_10288, PEQU_10293, PEQU_10294, PEQU_10295, PEQU_10298, PEQU_10300, PEQU_10302, PEQU_10314, PEQU_10316, PEQU_10318, PEQU_10320, PEQU_10328, PEQU_10334, PEQU_10335, PEQU_10336, PEQU_10339,
PEQU_10340, PEQU_10341, PEQU_10345, PEQU_10346, PEQU_10347, PEQU_10350, PEQU_10353, PEQU_10362, PEQU_10363, PEQU_10370, PEQU_10371, PEQU_10375, PEQU_10376, PEQU_10377, PEQU_10381, PEQU_10383, PEQU_10392, PEQU_10398, PEQU_10403, PEQU_10409, PEQU_10413, PEQU_10423, PEQU_10427, PEQU_10429, PEQU_10432,
PEQU_10436, PEQU_10437, PEQU_10438, PEQU_10439, PEQU_10443, PEQU_10446, PEQU_10449, PEQU_10460, PEQU_10463, PEQU_10464, PEQU_10465, PEQU_10466, PEQU_10470, PEQU_10471, PEQU_10476, PEQU_10477, PEQU_10484, PEQU_10499, PEQU_10500, PEQU_10508, PEQU_10511, PEQU_10513, PEQU_10520, PEQU_10528, PEQU_10531,
PEQU_10535, PEQU_10537, PEQU_10538, PEQU_10539, PEQU_10541, PEQU_10544, PEQU_10545, PEQU_10546, PEQU_10557, PEQU_10559, PEQU_10562, PEQU_10567, PEQU_10573, PEQU_10577, PEQU_10578, PEQU_10579, PEQU_10581, PEQU_10587, PEQU_10589, PEQU_10590, PEQU_10595, PEQU_10601, PEQU_10614, PEQU_10615, PEQU_10616,
PEQU_10621, PEQU_10627, PEQU_10628, PEQU_10630, PEQU_10632, PEQU_10638, PEQU_10642, PEQU_10646, PEQU_10658, PEQU_10663, PEQU_10665, PEQU_10671, PEQU_10674, PEQU_10679, PEQU_10697, PEQU_10706, PEQU_10708, PEQU_10711, PEQU_10713, PEQU_10718, PEQU_10722, PEQU_10723, PEQU_10728, PEQU_10729, PEQU_10732,
PEQU_10737, PEQU_10745, PEQU_10747, PEQU_10748, PEQU_10751, PEQU_10753, PEQU_10760, PEQU_10763, PEQU_10766, PEQU_10770, PEQU_10772, PEQU_10775, PEQU_10777, PEQU_10799, PEQU_10802, PEQU_10804, PEQU_10813, PEQU_10817, PEQU_10835, PEQU_10838, PEQU_10840, PEQU_10846, PEQU_10849, PEQU_10855, PEQU_10857,
PEQU_10863, PEQU_10866, PEQU_10874, PEQU_10885, PEQU_10887, PEQU_10888, PEQU_10894, PEQU_10895, PEQU_10903, PEQU_10907, PEQU_10912, PEQU_10914, PEQU_10918, PEQU_10922, PEQU_10927, PEQU_10942, PEQU_10943, PEQU_10946, PEQU_10967, PEQU_10974, PEQU_10978, PEQU_10984, PEQU_10985, PEQU_10987, PEQU_10989,
PEQU_10990, PEQU_10992, PEQU_11000, PEQU_11001, PEQU_11007, PEQU_11009, PEQU_11013, PEQU_11028, PEQU_11029, PEQU_11035, PEQU_11036, PEQU_11037, PEQU_11041, PEQU_11042, PEQU_11043, PEQU_11044, PEQU_11047, PEQU_11048, PEQU_11049, PEQU_11052, PEQU_11059, PEQU_11061, PEQU_11064, PEQU_11070, PEQU_11095,
PEQU_11097, PEQU_11103, PEQU_11108, PEQU_11113, PEQU_11119, PEQU_11120, PEQU_11122, PEQU_11130, PEQU_11132, PEQU_11133, PEQU_11136, PEQU_11141, PEQU_11145, PEQU_11153, PEQU_11155, PEQU_11156, PEQU_11158, PEQU_11172, PEQU_11173, PEQU_11174, PEQU_11175, PEQU_11183, PEQU_11184, PEQU_11198, PEQU_11200,
PEQU_11203, PEQU_11205, PEQU_11206, PEQU_11207, PEQU_11221, PEQU_11222, PEQU_11224, PEQU_11225, PEQU_11226, PEQU_11243, PEQU_11247, PEQU_11249, PEQU_11254, PEQU_11256, PEQU_11266, PEQU_11269, PEQU_11278, PEQU_11280, PEQU_11283, PEQU_11284, PEQU_11287, PEQU_11292, PEQU_11293, PEQU_11295, PEQU_11301,
PEQU_11305, PEQU_11307, PEQU_11309, PEQU_11313, PEQU_11316, PEQU_11327, PEQU_11330, PEQU_11340, PEQU_11341, PEQU_11342, PEQU_11354, PEQU_11359, PEQU_11366, PEQU_11367, PEQU_11373, PEQU_11391, PEQU_11396, PEQU_11409, PEQU_11410, PEQU_11415, PEQU_11418, PEQU_11419, PEQU_11422, PEQU_11429, PEQU_11433,
PEQU_11437, PEQU_11440, PEQU_11443, PEQU_11444, PEQU_11445, PEQU_11448, PEQU_11452, PEQU_11457, PEQU_11462, PEQU_11468, PEQU_11470, PEQU_11481, PEQU_11483, PEQU_11486, PEQU_11489, PEQU_11500, PEQU_11503, PEQU_11510, PEQU_11511, PEQU_11517, PEQU_11528, PEQU_11529, PEQU_11530, PEQU_11531, PEQU_11538,
PEQU_11543, PEQU_11545, PEQU_11549, PEQU_11550, PEQU_11551, PEQU_11553, PEQU_11556, PEQU_11558, PEQU_11563, PEQU_11571, PEQU_11574, PEQU_11578, PEQU_11583, PEQU_11599, PEQU_11600, PEQU_11601, PEQU_11602, PEQU_11608, PEQU_11611, PEQU_11612, PEQU_11630, PEQU_11631, PEQU_11648, PEQU_11650, PEQU_11651,
PEQU_11652, PEQU_11653, PEQU_11654, PEQU_11659, PEQU_11662, PEQU_11667, PEQU_11670, PEQU_11671, PEQU_11675, PEQU_11680, PEQU_11687, PEQU_11693, PEQU_11699, PEQU_11702, PEQU_11709, PEQU_11710, PEQU_11711, PEQU_11713, PEQU_11715, PEQU_11716, PEQU_11717, PEQU_11732, PEQU_11733, PEQU_11736, PEQU_11737,
PEQU_11741, PEQU_11744, PEQU_11751, PEQU_11753, PEQU_11756, PEQU_11757, PEQU_11758, PEQU_11764, PEQU_11765, PEQU_11767, PEQU_11768, PEQU_11770, PEQU_11771, PEQU_11773, PEQU_11776, PEQU_11782, PEQU_11784, PEQU_11789, PEQU_11792, PEQU_11796, PEQU_11799, PEQU_11802, PEQU_11805, PEQU_11806, PEQU_11812,
PEQU_11813, PEQU_11814, PEQU_11815, PEQU_11819, PEQU_11837, PEQU_11841, PEQU_11845, PEQU_11852, PEQU_11863, PEQU_11866, PEQU_11873, PEQU_11876, PEQU_11889, PEQU_11892, PEQU_11893, PEQU_11896, PEQU_11898, PEQU_11899, PEQU_11901, PEQU_11903, PEQU_11921, PEQU_11926, PEQU_11927, PEQU_11936, PEQU_11939,
PEQU_11941, PEQU_11942, PEQU_11949, PEQU_11956, PEQU_11960, PEQU_11961, PEQU_11968, PEQU_11979, PEQU_11998, PEQU_12006, PEQU_12013, PEQU_12014, PEQU_12019, PEQU_12025, PEQU_12034, PEQU_12037, PEQU_12047, PEQU_12056, PEQU_12057, PEQU_12064, PEQU_12067, PEQU_12073, PEQU_12079, PEQU_12080, PEQU_12082,
PEQU_12085, PEQU_12090, PEQU_12092, PEQU_12093, PEQU_12094, PEQU_12096, PEQU_12107, PEQU_12109, PEQU_12118, PEQU_12119, PEQU_12121, PEQU_12128, PEQU_12133, PEQU_12139, PEQU_12142, PEQU_12145, PEQU_12160, PEQU_12173, PEQU_12192, PEQU_12193, PEQU_12204, PEQU_12209, PEQU_12218, PEQU_12219, PEQU_12224,
PEQU_12226, PEQU_12228, PEQU_12244, PEQU_12249, PEQU_12250, PEQU_12258, PEQU_12266, PEQU_12273, PEQU_12275, PEQU_12277, PEQU_12278, PEQU_12285, PEQU_12287, PEQU_12290, PEQU_12300, PEQU_12311, PEQU_12312, PEQU_12313, PEQU_12315, PEQU_12323, PEQU_12341, PEQU_12347, PEQU_12360, PEQU_12361, PEQU_12362,
PEQU_12363, PEQU_12366, PEQU_12372, PEQU_12374, PEQU_12380, PEQU_12381, PEQU_12382, PEQU_12383, PEQU_12384, PEQU_12387, PEQU_12388, PEQU_12391, PEQU_12404, PEQU_12409, PEQU_12414, PEQU_12415, PEQU_12417, PEQU_12419, PEQU_12421, PEQU_12424, PEQU_12428, PEQU_12432, PEQU_12433, PEQU_12435, PEQU_12439,
PEQU_12442, PEQU_12452, PEQU_12453, PEQU_12458, PEQU_12459, PEQU_12462, PEQU_12465, PEQU_12466, PEQU_12467, PEQU_12472, PEQU_12476, PEQU_12478, PEQU_12482, PEQU_12485, PEQU_12486, PEQU_12488, PEQU_12493, PEQU_12497, PEQU_12503, PEQU_12506, PEQU_12508, PEQU_12510, PEQU_12517, PEQU_12527, PEQU_12534,
PEQU_12536, PEQU_12537, PEQU_12539, PEQU_12543, PEQU_12548, PEQU_12549, PEQU_12551, PEQU_12554, PEQU_12573, PEQU_12576, PEQU_12578, PEQU_12579, PEQU_12581, PEQU_12582, PEQU_12586, PEQU_12591, PEQU_12592, PEQU_12596, PEQU_12603, PEQU_12606, PEQU_12608, PEQU_12615, PEQU_12616, PEQU_12618, PEQU_12622,
PEQU_12624, PEQU_12632, PEQU_12634, PEQU_12639, PEQU_12640, PEQU_12641, PEQU_12646, PEQU_12648, PEQU_12649, PEQU_12650, PEQU_12657, PEQU_12663, PEQU_12664, PEQU_12665, PEQU_12671, PEQU_12674, PEQU_12680, PEQU_12684, PEQU_12695, PEQU_12702, PEQU_12705, PEQU_12711, PEQU_12718, PEQU_12720, PEQU_12727,
PEQU_12730, PEQU_12735, PEQU_12757, PEQU_12761, PEQU_12762, PEQU_12768, PEQU_12770, PEQU_12775, PEQU_12780, PEQU_12788, PEQU_12798, PEQU_12810, PEQU_12817, PEQU_12826, PEQU_12829, PEQU_12840, PEQU_12864, PEQU_12865, PEQU_12866, PEQU_12879, PEQU_12882, PEQU_12883, PEQU_12884, PEQU_12897, PEQU_12901,
PEQU_12908, PEQU_12911, PEQU_12920, PEQU_12937, PEQU_12938, PEQU_12940, PEQU_12945, PEQU_12950, PEQU_12961, PEQU_12962, PEQU_12964, PEQU_12969, PEQU_12970, PEQU_12974, PEQU_12977, PEQU_12980, PEQU_12986, PEQU_12990, PEQU_12993, PEQU_12996, PEQU_12997, PEQU_13000, PEQU_13005, PEQU_13008, PEQU_13011,
PEQU_13013, PEQU_13015, PEQU_13017, PEQU_13023, PEQU_13027, PEQU_13029, PEQU_13034, PEQU_13039, PEQU_13044, PEQU_13052, PEQU_13072, PEQU_13073, PEQU_13114, PEQU_13115, PEQU_13126, PEQU_13135, PEQU_13141, PEQU_13142, PEQU_13154, PEQU_13161, PEQU_13183, PEQU_13189, PEQU_13198, PEQU_13199, PEQU_13208,
PEQU_13213, PEQU_13219, PEQU_13220, PEQU_13229, PEQU_13243, PEQU_13249, PEQU_13251, PEQU_13253, PEQU_13257, PEQU_13275, PEQU_13280, PEQU_13289, PEQU_13294, PEQU_13296, PEQU_13297, PEQU_13301, PEQU_13302, PEQU_13310, PEQU_13314, PEQU_13315, PEQU_13321, PEQU_13323, PEQU_13325, PEQU_13331, PEQU_13334,
PEQU_13335, PEQU_13336, PEQU_13339, PEQU_13340, PEQU_13346, PEQU_13347, PEQU_13353, PEQU_13354, PEQU_13360, PEQU_13362, PEQU_13367, PEQU_13382, PEQU_13390, PEQU_13394, PEQU_13396, PEQU_13401, PEQU_13407, PEQU_13412, PEQU_13413, PEQU_13422, PEQU_13424, PEQU_13427, PEQU_13432, PEQU_13444, PEQU_13445,
PEQU_13453, PEQU_13454, PEQU_13457, PEQU_13459, PEQU_13461, PEQU_13466, PEQU_13469, PEQU_13479, PEQU_13480, PEQU_13500, PEQU_13509, PEQU_13517, PEQU_13520, PEQU_13522, PEQU_13523, PEQU_13528, PEQU_13530, PEQU_13534, PEQU_13541, PEQU_13545, PEQU_13546, PEQU_13549, PEQU_13555, PEQU_13563, PEQU_13566,
PEQU_13569, PEQU_13576, PEQU_13578, PEQU_13579, PEQU_13591, PEQU_13594, PEQU_13598, PEQU_13603, PEQU_13612, PEQU_13621, PEQU_13623, PEQU_13625, PEQU_13627, PEQU_13632, PEQU_13639, PEQU_13643, PEQU_13644, PEQU_13645, PEQU_13650, PEQU_13654, PEQU_13664, PEQU_13668, PEQU_13674, PEQU_13675, PEQU_13676,
PEQU_13677, PEQU_13679, PEQU_13681, PEQU_13683, PEQU_13688, PEQU_13689, PEQU_13690, PEQU_13691, PEQU_13692, PEQU_13695, PEQU_13696, PEQU_13699, PEQU_13702, PEQU_13703, PEQU_13704, PEQU_13705, PEQU_13706, PEQU_13723, PEQU_13725, PEQU_13734, PEQU_13748, PEQU_13752, PEQU_13753, PEQU_13758, PEQU_13761,
PEQU_13763, PEQU_13765, PEQU_13777, PEQU_13779, PEQU_13783, PEQU_13791, PEQU_13801, PEQU_13804, PEQU_13813, PEQU_13816, PEQU_13821, PEQU_13824, PEQU_13838, PEQU_13841, PEQU_13849, PEQU_13850, PEQU_13852, PEQU_13866, PEQU_13869, PEQU_13870, PEQU_13881, PEQU_13890, PEQU_13898, PEQU_13899, PEQU_13901,
PEQU_13902, PEQU_13907, PEQU_13909, PEQU_13915, PEQU_13919, PEQU_13925, PEQU_13932, PEQU_13935, PEQU_13936, PEQU_13944, PEQU_13947, PEQU_13967, PEQU_13973, PEQU_13976, PEQU_13978, PEQU_13980, PEQU_13983, PEQU_13988, PEQU_13995, PEQU_14004, PEQU_14006, PEQU_14010, PEQU_14018, PEQU_14023, PEQU_14025,
PEQU_14042, PEQU_14051, PEQU_14054, PEQU_14056, PEQU_14059, PEQU_14063, PEQU_14064, PEQU_14072, PEQU_14077, PEQU_14082, PEQU_14091, PEQU_14109, PEQU_14111, PEQU_14119, PEQU_14129, PEQU_14143, PEQU_14159, PEQU_14160, PEQU_14162, PEQU_14185, PEQU_14187, PEQU_14188, PEQU_14197, PEQU_14212, PEQU_14219,
PEQU_14223, PEQU_14235, PEQU_14238, PEQU_14239, PEQU_14245, PEQU_14248, PEQU_14249, PEQU_14251, PEQU_14254, PEQU_14256, PEQU_14263, PEQU_14271, PEQU_14272, PEQU_14295, PEQU_14314, PEQU_14315, PEQU_14316, PEQU_14319, PEQU_14321, PEQU_14322, PEQU_14323, PEQU_14326, PEQU_14328, PEQU_14329, PEQU_14333,
PEQU_14335, PEQU_14336, PEQU_14337, PEQU_14344, PEQU_14345, PEQU_14346, PEQU_14355, PEQU_14361, PEQU_14384, PEQU_14386, PEQU_14388, PEQU_14391, PEQU_14392, PEQU_14394, PEQU_14403, PEQU_14405, PEQU_14409, PEQU_14410, PEQU_14411, PEQU_14414, PEQU_14420, PEQU_14427, PEQU_14430, PEQU_14431, PEQU_14433,
PEQU_14443, PEQU_14453, PEQU_14454, PEQU_14455, PEQU_14457, PEQU_14460, PEQU_14461, PEQU_14466, PEQU_14467, PEQU_14472, PEQU_14473, PEQU_14480, PEQU_14482, PEQU_14483, PEQU_14489, PEQU_14491, PEQU_14500, PEQU_14502, PEQU_14507, PEQU_14510, PEQU_14519, PEQU_14520, PEQU_14521, PEQU_14530, PEQU_14534,
PEQU_14536, PEQU_14548, PEQU_14550, PEQU_14551, PEQU_14555, PEQU_14567, PEQU_14568, PEQU_14573, PEQU_14583, PEQU_14584, PEQU_14592, PEQU_14595, PEQU_14600, PEQU_14601, PEQU_14608, PEQU_14619, PEQU_14629, PEQU_14631, PEQU_14636, PEQU_14639, PEQU_14650, PEQU_14676, PEQU_14677, PEQU_14680, PEQU_14681,
PEQU_14686, PEQU_14696, PEQU_14699, PEQU_14703, PEQU_14706, PEQU_14712, PEQU_14723, PEQU_14729, PEQU_14733, PEQU_14737, PEQU_14739, PEQU_14746, PEQU_14752, PEQU_14753, PEQU_14755, PEQU_14758, PEQU_14762, PEQU_14785, PEQU_14789, PEQU_14793, PEQU_14797, PEQU_14799, PEQU_14803, PEQU_14808, PEQU_14809,
PEQU_14812, PEQU_14815, PEQU_14817, PEQU_14820, PEQU_14821, PEQU_14832, PEQU_14838, PEQU_14840, PEQU_14842, PEQU_14847, PEQU_14849, PEQU_14855, PEQU_14856, PEQU_14860, PEQU_14861, PEQU_14862, PEQU_14864, PEQU_14866, PEQU_14869, PEQU_14872, PEQU_14875, PEQU_14880, PEQU_14881, PEQU_14884, PEQU_14890,
PEQU_14896, PEQU_14900, PEQU_14903, PEQU_14905, PEQU_14915, PEQU_14918, PEQU_14923, PEQU_14924, PEQU_14926, PEQU_14935, PEQU_14944, PEQU_14949, PEQU_14950, PEQU_14956, PEQU_14959, PEQU_14963, PEQU_14964, PEQU_14966, PEQU_14974, PEQU_14980, PEQU_14983, PEQU_14986, PEQU_14998, PEQU_14999, PEQU_15000,
PEQU_15003, PEQU_15006, PEQU_15013, PEQU_15020, PEQU_15021, PEQU_15026, PEQU_15028, PEQU_15029, PEQU_15030, PEQU_15031, PEQU_15043, PEQU_15054, PEQU_15056, PEQU_15057, PEQU_15070, PEQU_15071, PEQU_15074, PEQU_15077, PEQU_15081, PEQU_15083, PEQU_15085, PEQU_15089, PEQU_15091, PEQU_15092, PEQU_15103,
PEQU_15110, PEQU_15119, PEQU_15122, PEQU_15123, PEQU_15124, PEQU_15130, PEQU_15136, PEQU_15143, PEQU_15146, PEQU_15151, PEQU_15156, PEQU_15157, PEQU_15160, PEQU_15164, PEQU_15167, PEQU_15168, PEQU_15169, PEQU_15172, PEQU_15178, PEQU_15180, PEQU_15181, PEQU_15186, PEQU_15189, PEQU_15191, PEQU_15192,
PEQU_15193, PEQU_15195, PEQU_15198, PEQU_15201, PEQU_15204, PEQU_15206, PEQU_15207, PEQU_15215, PEQU_15235, PEQU_15246, PEQU_15248, PEQU_15249, PEQU_15252, PEQU_15258, PEQU_15277, PEQU_15281, PEQU_15282, PEQU_15297, PEQU_15304, PEQU_15323, PEQU_15332, PEQU_15335, PEQU_15336, PEQU_15337, PEQU_15338,
PEQU_15340, PEQU_15341, PEQU_15342, PEQU_15347, PEQU_15356, PEQU_15358, PEQU_15362, PEQU_15367, PEQU_15374, PEQU_15378, PEQU_15379, PEQU_15384, PEQU_15387, PEQU_15392, PEQU_15393, PEQU_15394, PEQU_15396, PEQU_15398, PEQU_15401, PEQU_15403, PEQU_15404, PEQU_15406, PEQU_15412, PEQU_15414, PEQU_15416,
PEQU_15419, PEQU_15426, PEQU_15427, PEQU_15430, PEQU_15443, PEQU_15446, PEQU_15451, PEQU_15452, PEQU_15458, PEQU_15460, PEQU_15461, PEQU_15464, PEQU_15472, PEQU_15474, PEQU_15476, PEQU_15480, PEQU_15481, PEQU_15484, PEQU_15496, PEQU_15510, PEQU_15517, PEQU_15527, PEQU_15534, PEQU_15535, PEQU_15538,
PEQU_15543, PEQU_15545, PEQU_15549, PEQU_15551, PEQU_15566, PEQU_15567, PEQU_15570, PEQU_15571, PEQU_15574, PEQU_15594, PEQU_15596, PEQU_15597, PEQU_15598, PEQU_15600, PEQU_15601, PEQU_15602, PEQU_15619, PEQU_15623, PEQU_15634, PEQU_15635, PEQU_15641, PEQU_15646, PEQU_15668, PEQU_15672, PEQU_15675,
PEQU_15677, PEQU_15679, PEQU_15688, PEQU_15693, PEQU_15697, PEQU_15700, PEQU_15706, PEQU_15707, PEQU_15710, PEQU_15714, PEQU_15723, PEQU_15725, PEQU_15730, PEQU_15731, PEQU_15738, PEQU_15746, PEQU_15747, PEQU_15749, PEQU_15750, PEQU_15754, PEQU_15757, PEQU_15759, PEQU_15770, PEQU_15782, PEQU_15790,
PEQU_15792, PEQU_15798, PEQU_15800, PEQU_15803, PEQU_15804, PEQU_15808, PEQU_15817, PEQU_15824, PEQU_15829, PEQU_15833, PEQU_15835, PEQU_15836, PEQU_15838, PEQU_15839, PEQU_15855, PEQU_15856, PEQU_15866, PEQU_15872, PEQU_15875, PEQU_15890, PEQU_15891, PEQU_15894, PEQU_15899, PEQU_15905, PEQU_15906,
PEQU_15911, PEQU_15912, PEQU_15916, PEQU_15918, PEQU_15922, PEQU_15929, PEQU_15930, PEQU_15937, PEQU_15947, PEQU_15948, PEQU_15949, PEQU_15955, PEQU_15961, PEQU_15974, PEQU_15977, PEQU_15981, PEQU_15984, PEQU_15985, PEQU_15986, PEQU_15991, PEQU_15998, PEQU_16001, PEQU_16004, PEQU_16022, PEQU_16024,
PEQU_16025, PEQU_16029, PEQU_16033, PEQU_16034, PEQU_16035, PEQU_16036, PEQU_16040, PEQU_16050, PEQU_16054, PEQU_16065, PEQU_16068, PEQU_16071, PEQU_16073, PEQU_16074, PEQU_16076, PEQU_16087, PEQU_16092, PEQU_16094, PEQU_16115, PEQU_16118, PEQU_16121, PEQU_16123, PEQU_16127, PEQU_16129, PEQU_16142,
PEQU_16146, PEQU_16150, PEQU_16152, PEQU_16154, PEQU_16155, PEQU_16168, PEQU_16169, PEQU_16170, PEQU_16171, PEQU_16172, PEQU_16173, PEQU_16177, PEQU_16178, PEQU_16179, PEQU_16180, PEQU_16189, PEQU_16190, PEQU_16191, PEQU_16192, PEQU_16199, PEQU_16203, PEQU_16204, PEQU_16211, PEQU_16213, PEQU_16214
